# Protein homeostasis > ubiquitin-proteasome system > 26S proteasome > 19S regulatory particle > non-ATPase components > regulatory component RPN12

Organism: Chenopodium quinoa
Source: MapMan bin assignment (PLAZA 5.0)

Genes assigned to this bin (2):
- LOC110722727 (26S proteasome non-ATPase regulatory subunit 8 homolog A-like)
- LOC110732259 (26S proteasome non-ATPase regulatory subunit 8 homolog A-like)

Identifier: 19.2.5.2.2.11
Parent bin: Protein homeostasis > ubiquitin-proteasome system > 26S proteasome > 19S regulatory particle > non-ATPase components
